Oxidative Phosphorylation in Actinoplanes philippinensis DSM 43019
Subsystem of EMBL GEMs Actinoplanes philippinensis DSM 43019, a genome-scale metabolic model of Actinoplanes philippinensis DSM 43019. It holds 20 reactions and 33 genes.
The model file names no subsystems; reactions are grouped by the subsystem or pathway that their identifiers have in BiGG, VMH, KEGG or MetaCyc, so a group may be only a fragment of its pathway.

reaction | equation | compartment | EC | gene rule | PMID
Cytochrome oxidase bd (ubiquinol-8: 2 protons) | 2 H+ [cytosol] + 0.5 O2 [cytosol] + Ubiquinol-8 [cytosol] -> H2O [cytosol] + Ubiquinone-8 [cytosol] + 2 H+ [extracellular space] | several | - | WP_093615841.1 and WP_093615843.1 and WP_093616020.1 and WP_093616635.1 | -
Glucose dehydrogenase (ubiquinone-8 as acceptor) (periplasm) | Ubiquinone-8 [cytosol] + D-Glucose [periplasm] + H2O [periplasm] -> Ubiquinol-8 [cytosol] + D-Gluconate [periplasm] + H+ [periplasm] | several | - | WP_093610113.1 or WP_093617729.1 or WP_093618992.1 | -
L-Lactate dehydrogenase (ubiquinone) | L-Lactate + Ubiquinone-8 -> Pyruvate + Ubiquinol-8 | cytosol | 1.1.2.3 | WP_093622106.1 | -
NADH dehydrogenase (ubiquinone-8 ) | H+ + NADH + Ubiquinone-8 -> NAD+ + Ubiquinol-8 | cytosol | - | WP_093609017.1 or WP_093610065.1 | -
NADPH Quinone Reductase (Ubiquinone-8) | H+ + NADPH + Ubiquinone-8 -> NADP+ + Ubiquinol-8 | cytosol | - | WP_093614593.1 or WP_093615270.1 | -
NAD transhydrogenase | NAD+ + NADPH -> NADH + NADP+ | cytosol | 1.6.1.3 | WP_093621078.1 and WP_093621079.1 | -
Nitrate reductase (Ubiquinol-8) | 2 H+ [cytosol] + Nitrate [cytosol] + Ubiquinol-8 [cytosol] -> H2O [cytosol] + Nitrite [cytosol] + Ubiquinone-8 [cytosol] + 2 H+ [extracellular space] | several | - | WP_093622113.1 and WP_093622114.1 and WP_093622115.1 and WP_093622139.1 | -
Nitrite Reductase (NADH) | 5 H+ + 3 NADH + Nitrite -> 2 H2O + 3 NAD+ + Ammonium | cytosol | 1.7.1.4 | WP_093616322.1 and WP_093616324.1 | -
QRr | H+ + NADPH + Ubiquinone -> NADP+ + Ubiquinol | cytosol | - | WP_093622291.1 | -
NAD(P) transhydrogenase | NADH [cytosol] + NADP+ [cytosol] + 2 H+ [extracellular space] -> 2 H+ [cytosol] + NAD+ [cytosol] + NADPH [cytosol] | several | 1.6.1.1 | WP_093621078.1 and WP_093621079.1 | -
NAD(P) transhydrogenase (periplasm) | NADH [cytosol] + NADP+ [cytosol] + 2 H+ [periplasm] -> 2 H+ [cytosol] + NAD+ [cytosol] + NADPH [cytosol] | several | 1.6.1.1 | WP_093621078.1 and WP_093621079.1 | -
Thioredoxin reductase (NADPH) | H+ + NADPH + Oxidized thioredoxin -> NADP+ + Reduced thioredoxin | cytosol | 1.8.1.9 | WP_093614485.1 or WP_093617149.1 or WP_093617357.1 or WP_093621471.1 | -
CYO1a | 2 H+ [cytosol] + 2 Ferricytochrome c [cytosol] + Ubiquinol [cytosol] -> 2 H+ [extracellular space] + 2 Ferrocytochrome c C42H53FeN8O6S2 [cytosol] + Ubiquinone [cytosol] | several | - | WP_093610783.1 and WP_093610785.1 and WP_093610787.1 | -
CYO1b | 0.5 O2 + 2 Ferrocytochrome c C42H53FeN8O6S2 -> H2O + 2 Ferricytochrome c | cytosol | - | WP_093610147.1 and WP_093610419.1 and WP_093610789.1 and WP_093610801.1 | -
L-Lactate dehydrogenase (menaquinone) | L-Lactate + Menaquinone 8 -> Menaquinol 8 + Pyruvate | cytosol | 1.1.2.3 | WP_093622106.1 | -
Nitrate reductase (Menaquinol-8) | 2 H+ [cytosol] + Menaquinol 8 [cytosol] + Nitrate [cytosol] -> H2O [cytosol] + Menaquinone 8 [cytosol] + Nitrite [cytosol] + 2 H+ [extracellular space] | several | - | WP_093622113.1 and WP_093622114.1 and WP_093622115.1 and WP_093622139.1 | -
NADH dehydrogenase (menaquinone-8 & 0 protons) | H+ + Menaquinone 8 + NADH -> Menaquinol 8 + NAD+ | cytosol | - | WP_093610065.1 or WP_093619781.1 | -
NADPH Quinone Reductase (Menaquinone-8) | H+ + Menaquinone 8 + NADPH -> Menaquinol 8 + NADP+ | cytosol | - | WP_093619781.1 | -
NADH dehydrogenase (demethylmenaquinone-8 & 0 protons) | 2-Demethylmenaquinone 8 + H+ + NADH -> 2-Demethylmenaquinol 8 + NAD+ | cytosol | - | WP_093610065.1 | -
Trimethylamine N-oxide reductase (demethylmenaquinol 8) | 2-Demethylmenaquinol 8 [cytosol] + H+ [extracellular space] + Trimethylamine N-oxide [extracellular space] -> 2-Demethylmenaquinone 8 [cytosol] + H2O [extracellular space] + Trimethylamine [extracellular space] | several | - | - | -